Folate biosynthesis in Holdemanella porci
Subsystem of 2652276.4 (emmamglass/ProbioticsAndWomensHealth), a genome-scale metabolic model of Holdemanella porci. It holds 3 reactions and 8 genes.
The model file names no subsystems; reactions are grouped by the subsystem or pathway that their identifiers have in BiGG, VMH, KEGG or MetaCyc, so a group may be only a fragment of its pathway.
Gene identifiers with a prefix, such as pmo:Pmob_1448, appear to be sequence matches in KEGG and can belong to other species.

- 7,8-Dihydroneopterin 3'-triphosphate + 3 H2O → Dihydroneopterin + 3 Phosphate + 2 H+ in the cytosol. 2-Amino-4-Hydroxy-6-(Erythro-1,2,3-Trihydroxypropyl) Dihydropteridine Triphosphate Phosphohydrolase (Alkaline Optimum) (EC 3.1.3.1), encoded by pmo:Pmob_1448.
- H2O + GTP → 8-amino-2,12,12-trihydroxy-4,4a,5a,6,9,10,11,11a,12,12a-decahydro-[1,3,2]dioxaphosphinino[4',5':5,6]pyrano[3,2-g]pteridine 2-oxide + PPi + H+ in the cytosol. Molybdenum Cofactor Biosynthesis Protein 1 (EC 4.1.99.18), encoded by acac:EYQ97_08685 or cex:CSE_11510 or awo:Awo_c14230 or mol:YLM1_0034 or vpd:VAPA_1c24820 or ahs:AHALO_2565.
- Dihydropteroate + ATP + L-Glutamate → ADP + Phosphate + H+ + Dihydrofolate in the cytosol. 7,8-dihydrofolate synthetase (EC 6.3.2.12, 6.3.2.17), encoded by euc:EC1_07410.

Genes: pmo:Pmob_1448, acac:EYQ97_08685, cex:CSE_11510, awo:Awo_c14230, mol:YLM1_0034, vpd:VAPA_1c24820, ahs:AHALO_2565, euc:EC1_07410